L-arabinan degradation in Streptomyces coryli

Class: Glycan metabolism. Proteins placed by automatic annotation (unreviewed entries).

Other members. Genes: G5C51_28530 (A0A6G4U6G6)
